# Streptomycin biosynthesis - Thalassospira marina
KEGG pathway thac00521
Organism: Thalassospira marina (Prokaryotes > Bacteria > Alphaproteobacteria > Thalassospira)
The steps and any description are KEGG's general ones. This genome's genes are matched to them by orthology.
Class: Metabolism > Biosynthesis of other secondary metabolites

## dTDP-L-Rha biosynthesis, Glc-1P => dTDP-L-Rha (module M00793, complete in this genome)
1. D-Glucose 1-phosphate => dTDP-glucose. dTTP + D-Glucose 1-phosphate <=> Diphosphate + dTDP-glucose (R02328, EC 2.7.7.24). Catalysed by glucose-1-phosphate thymidylyltransferase: rfbA (CSC3H3_08325).
2. dTDP-glucose => dTDP-4-oxo-6-deoxy-D-glucose. dTDP-glucose <=> dTDP-4-oxo-6-deoxy-D-glucose + H2O (R06513, EC 4.2.1.46). Catalysed by dTDP-glucose 4,6-dehydratase: rfbB (CSC3H3_07985).
3. dTDP-4-oxo-6-deoxy-D-glucose <=> dTDP-4-dehydro-beta-L-rhamnose (R06514, EC 5.1.3.13). Catalysed by dTDP-4-dehydrorhamnose 3,5-epimerase: rfbC (CSC3H3_08360), rfbC (CSC3H3_19010).
4. dTDP-4-dehydro-beta-L-rhamnose => dTDP-L-rhamnose. dTDP-L-rhamnose + NADP+ <=> dTDP-4-dehydro-beta-L-rhamnose + NADPH + H+ (R02777, EC 1.1.1.133). Catalysed by dTDP-4-dehydrorhamnose reductase: rfbD (CSC3H3_08320).

## Further reactions
  1D-myo-Inositol 3-phosphate => myo-Inositol. 1D-myo-Inositol 3-phosphate + H2O <=> myo-Inositol + Orthophosphate (R01187, EC 3.1.3.25). Catalysed by myo-inositol-1(or 4)-monophosphatase: CSC3H3_04740, CSC3H3_06800.
  myo-Inositol => 2,4,6/3,5-Pentahydroxycyclohexanone. myo-Inositol + NAD+ <=> 2,4,6/3,5-Pentahydroxycyclohexanone + NADH + H+ (R01183, EC 1.1.1.18). Catalysed by myo-inositol 2-dehydrogenase / D-chiro-inositol 1-dehydrogenase: iolG (CSC3H3_21650).
  D-Glucose => D-Glucose 6-phosphate. ATP + D-Glucose <=> ADP + D-Glucose 6-phosphate (R00299, EC 2.7.1.2). Catalysed by glucokinase: glk (CSC3H3_05600).

## Modules complete in this genome
  dTDP-L-Rha biosynthesis, Glc-1P => dTDP-L-Rha (M00793)
